A KEGG organism pathway
Organism: Actinoplanes friuliensis (Prokaryotes > Bacteria > Actinomycetota > Actinoplanes)
Derived from the reference map by orthology, which does not show that the pathway is active here.

[Genes]
  AFR_05070: putative ATP-dependent DNA helicase [K03657; EC 5.6.2.4]
  AFR_38355: putative ATP-dependent DNA helicase [K03657; EC 5.6.2.4]
  AFR_38475: putative ATP-dependent DNA helicase [K03657; EC 5.6.2.4]
  AFR_39210: putative exoribonuclease large subunit [K03601; EC 3.1.11.6]
  AFR_39215: putative exoribonuclease small subunit [K03602; EC 3.1.11.6]
  AFR_07280: single-strand binding protein [K03111]
  AFR_42825: putative single-stranded DNA-binding protein [K03111]
  dnaE (AFR_10090): DNA polymerase III subunit alpha [K02337; EC 2.7.7.7]
  AFR_00010: DNA polymerase III subunit beta [K02338; EC 2.7.7.7]
  AFR_38565: putative MerR-family transcriptional regulator [K02338; EC 2.7.7.7]
  AFR_41810: DNA polymerase III subunits gamma and tau [K02343; EC 2.7.7.7]
  AFR_07775: putative DNA polymerase III delta subunit [K02340; EC 2.7.7.7]
  AFR_01930: DNA polymerase III subunit delta' [K02341; EC 2.7.7.7]
  AFR_09740: DNA polymerase III subunit epsilon [K02342; EC 2.7.7.7]
  AFR_09470: hypothetical protein [K02342; EC 2.7.7.7]
  AFR_36995: DNA ligase [K01972; EC 6.5.1.2]
  AFR_18045: DNA ligase [K01972; EC 6.5.1.2]

This pathway is Mismatch repair - Actinoplanes friuliensis.
KEGG pathway afs03430
Class: Genetic Information Processing > Replication and repair
